Organism: Arthrobacter cupressi. Proteins placed by automatic annotation (unreviewed entries).

Sub-pathway: 5-aminolevulinate from L-glutamyl-tRNA(Glu)
Step 1 of 2: glutamyl-tRNA reductase (EC 1.2.1.70). Genes: hemA (SAMN05216555_105105, A0A1G8P9G3)
  (S)-4-amino-5-oxopentanoate + tRNA(Glu) + NADP(+) = L-glutamyl-tRNA(Glu) + NADPH + H(+) [RHEA:12344]
Step 2 of 2: glutamate-1-semialdehyde 2,1-aminomutase (EC 5.4.3.8). Genes: hemL (SAMN05216555_10596, A0A1G8P8R2)
  (S)-4-amino-5-oxopentanoate = 5-aminolevulinate [RHEA:14265]

Sub-pathway: coproporphyrinogen-III from 5-aminolevulinate
Step 1 of 4: porphobilinogen synthase (EC 4.2.1.24). Genes: SAMN05216555_10598 (A0A1G8P8P6)
  2 5-aminolevulinate = porphobilinogen + 2 H2O + H(+) [RHEA:24064]
Step 3 of 4: uroporphyrinogen-III synthase (EC 4.2.1.75). Genes: SAMN05216555_10599 (A0A1G8P8W9)
  hydroxymethylbilane = uroporphyrinogen III + H2O [RHEA:18965]
Step 4 of 4: uroporphyrinogen decarboxylase (EC 4.1.1.37). Genes: hemE (SAMN05216555_105104, A0A1G8PBI5)
  uroporphyrinogen III + 4 H(+) = coproporphyrinogen III + 4 CO2 [RHEA:19865]

Pathway: protoporphyrin-IX biosynthesis (porphyrin-containing compound metabolism) in Arthrobacter cupressi.
